# Fluorobenzoate degradation - Cognaticolwellia beringensis
KEGG pathway cber00364
Organism: Cognaticolwellia beringensis (Prokaryotes > Bacteria > other Gammaproteobacteria > Cognaticolwellia)
The steps and any description are KEGG's general ones. This genome's genes are matched to them by orthology.
Class: Metabolism > Xenobiotics biodegradation and metabolism

Reactions:
* 5-Fluoromuconolactone => 2-Maleylacetate. 5-Fluoromuconolactone + H2O <=> 2-Maleylacetate + Hydrofluoric acid (R08120, EC 3.1.1.45). Catalysed by carboxymethylenebutenolidase: B5D82_05265.
* 4-Fluoromuconolactone => 2-Maleylacetate. 4-Fluoromuconolactone + H2O <=> 2-Maleylacetate + Hydrofluoric acid (R08121, EC 3.1.1.45). Catalysed by carboxymethylenebutenolidase: B5D82_05265.
